A KEGG organism pathway
Organism: Haloprofundus sp. MHR1 (Prokaryotes > Archaea > Methanobacteriota > Haloprofundus)
The steps and any description are KEGG's general ones. This genome's genes are matched to them by orthology.

## Reactions
L-Selenocysteine => L-Alanine + Hydrogen selenide. L-Selenocysteine + Reduced acceptor <=> Hydrogen selenide + L-Alanine + Acceptor (R03599, EC 4.4.1.16). Catalysed by cysteine desulfurase / selenocysteine lyase: FCF25_07205.
Se-Methyl-L-selenocysteine => Methaneselenol. Se-Methyl-L-selenocysteine + H2O <=> Pyruvate + Ammonia + Methaneselenol (R09366, EC 4.4.1.1). Catalysed by cystathionine gamma-lyase: FCF25_01280, FCF25_05165.
Selenohomocysteine => L-Selenomethionine. Selenohomocysteine + 5-Methyltetrahydropteroyltri-L-glutamate <=> L-Selenomethionine + Tetrahydropteroyltri-L-glutamate (R09365, EC 2.1.1.14). Catalysed by 5-methyltetrahydropteroyltriglutamate--homocysteine methyltransferase: FCF25_05200, FCF25_05205.
L-Selenomethionine => Methaneselenol. L-Selenomethionine + H2O <=> Methaneselenol + Ammonia + 2-Oxobutanoate (R04770, EC 4.4.1.1). Catalysed by cystathionine gamma-lyase: FCF25_01280, FCF25_05165.
L-Selenomethionine => Selenomethionyl-tRNA(Met). ATP + L-Selenomethionine + tRNA(Met) <=> AMP + Diphosphate + Selenomethionyl-tRNA(Met) (R04773, EC 6.1.1.10). Catalysed by methionyl-tRNA synthetase: metG (FCF25_10525).
Selenite => Hydrogen selenide. Hydrogen selenide + 3 NADP+ + 3 H2O <=> Selenite + 3 NADPH + 5 H+ (R03596, EC 1.8.1.9). Catalysed by thioredoxin reductase (NADPH): FCF25_00125, FCF25_09580, FCF25_12195, FCF25_12505.
Methylselenic acid => Methaneselenol. 2 NADPH + 2 H+ + Methylselenic acid <=> 2 NADP+ + 2 H2O + Methaneselenol (R09372, EC 1.8.1.9). Catalysed by thioredoxin reductase (NADPH): FCF25_00125, FCF25_09580, FCF25_12195, FCF25_12505.

This pathway is Selenocompound metabolism - Haloprofundus sp. MHR1.
KEGG pathway halm00450
Class: Metabolism > Metabolism of other amino acids
